# beta-Alanine metabolism - Shinella oryzae
KEGG pathway soj00410
Organism: Shinella oryzae (Prokaryotes > Bacteria > Alphaproteobacteria > Shinella)
Projected from a reference pathway through KEGG orthologs, so not all of it need apply to this organism.
Only part of this genome's gene assignments is listed here.
Class: Metabolism > Metabolism of other amino acids

Reactions:
* Propenoyl-CoA <=> 3-Hydroxypropionyl-CoA. 3-Hydroxypropionyl-CoA <=> Propenoyl-CoA + H2O (R03045, EC 4.2.1.17). Catalysed by enoyl-CoA hydratase: K6301_16205.
* beta-Alanine <=> 3-Oxopropanoate. beta-Alanine + 2-Oxoglutarate <=> 3-Oxopropanoate + L-Glutamate (R00908, EC 2.6.1.19). Catalysed by 4-aminobutyrate aminotransferase: K6301_00375, K6301_21175, gabT (K6301_24730).
* beta-Alanine => Pantothenate. ATP + (R)-Pantoate + beta-Alanine <=> AMP + Diphosphate + Pantothenate (R02473, EC 6.3.2.1). Catalysed by pantoate--beta-alanine ligase: panC (K6301_09180).
* 5,6-Dihydrouracil <=> Uracil. 5,6-Dihydrouracil + NAD+ <=> Uracil + NADH + H+ (R00977, EC 1.3.1.1). Catalysed by dihydropyrimidine dehydrogenase (NAD+) subunit PreA: preA (K6301_11040).
* 5,6-Dihydrouracil <=> 3-Ureidopropionate. 5,6-Dihydrouracil + H2O <=> 3-Ureidopropionate (R02269, EC 3.5.2.2). Catalysed by dihydropyrimidinase: hydA (K6301_11065).
* 3-Aminopropanal => beta-Alanine. 3-Aminopropanal + NAD+ + H2O <=> beta-Alanine + NADH + H+ (R00904, EC 1.2.1.3). Catalysed by aldehyde dehydrogenase (NAD+): K6301_19200.
* 4-Aminobutyraldehyde => 4-Aminobutanoate. 4-Aminobutyraldehyde + NAD+ + H2O <=> 4-Aminobutanoate + NADH + H+ (R02549, EC 1.2.1.3). Catalysed by aldehyde dehydrogenase (NAD+): K6301_19200.

Modules complete in this genome:
* Pyrimidine degradation, uracil => beta-alanine, thymine => 3-aminoisobutanoate (M00046)
